Pentose phosphate pathway in Aeromicrobium chenweiae

Class: Carbohydrate degradation. Proteins placed by automatic annotation (unreviewed entries).

Sub-pathway: D-glyceraldehyde 3-phosphate and beta-D-fructose 6-phosphate from D-ribose 5-phosphate and D-xylulose 5-phosphate (non-oxidative stage)
Step 2 of 3: transaldolase (EC 2.2.1.2). Genes: tal (C3E78_08265, A0A2S0WLQ1)
  D-sedoheptulose 7-phosphate + D-glyceraldehyde 3-phosphate = D-erythrose 4-phosphate + beta-D-fructose 6-phosphate [RHEA:17053]

Sub-pathway: D-ribulose 5-phosphate from D-glucose 6-phosphate (oxidative stage)
Step 1 of 3: glucose-6-phosphate dehydrogenase (NADP(+)) (EC 1.1.1.49); glucose-6-phosphate dehydrogenase [NAD(P)(+)] (EC 1.1.1.363). Genes: zwf (C3E78_08255, A0A2S0WLM2), zwf (C3E78_14375, A0A2S0WPN3), zwf (C3E78_14445, A0A2S0WPT3)
  D-glucose 6-phosphate + NADP(+) = 6-phospho-D-glucono-1,5-lactone + NADPH + H(+) [RHEA:15841]
Step 2 of 3: 6-phosphogluconolactonase (EC 3.1.1.31). Genes: pgl (C3E78_08245, A0A2S0WLP4)
  6-phospho-D-glucono-1,5-lactone + H2O = 6-phospho-D-gluconate + H(+) [RHEA:12556]
